Glycerol degradation via glycerol kinase pathway in Staphylothermus hellenicus DSM 12710

Class: Polyol metabolism. Proteins placed by automatic annotation (unreviewed entries).

Sub-pathway: sn-glycerol 3-phosphate from glycerol
Step 1 of 1: glycerol kinase (EC 2.7.1.30). Genes: glpK (Shell_0551, D7DBY3)
  glycerol + ATP = sn-glycerol 3-phosphate + ADP + H(+) [RHEA:21644]
